L-leucine biosynthesis in Leptospira dzoumogneensis

Class: Amino-acid biosynthesis. Proteins placed by automatic annotation (unreviewed entries).

Sub-pathway: L-leucine from 3-methyl-2-oxobutanoate
Step 1 of 4: 2-isopropylmalate synthase (EC 2.3.3.13). Genes: leuA (EHR06_12875, A0A4Z1AJM1)
  3-methyl-2-oxobutanoate + acetyl-CoA + H2O = (2S)-2-isopropylmalate + CoA + H(+) [RHEA:21524]
Step 2 of 4: 3-isopropylmalate dehydratase (EC 4.2.1.33). Genes: leuD (EHR06_11630, A0A4Z1AI66), leuC (EHR06_12425, A0A4Z1AJ25), leuD (EHR06_12430, A0A4Z1AMI4), leuC (EHR06_11635, A0A4Z1ASI1)
  (2R,3S)-3-isopropylmalate = (2S)-2-isopropylmalate [RHEA:32287]
Step 3 of 4: 3-isopropylmalate dehydrogenase (EC 1.1.1.85). Genes: leuB (EHR06_12675, A0A4Z1AJI5)
  (2R,3S)-3-isopropylmalate + NAD(+) = 4-methyl-2-oxopentanoate + CO2 + NADH [RHEA:32271]
Step 4 of 4: branched-chain-amino-acid transaminase (EC 2.6.1.42). Genes: ilvE (EHR06_16070, A0A4Z1ARF4)
  L-leucine + 2-oxoglutarate = 4-methyl-2-oxopentanoate + L-glutamate [RHEA:18321]
  L-valine + 2-oxoglutarate = 3-methyl-2-oxobutanoate + L-glutamate [RHEA:24813]
  L-isoleucine + 2-oxoglutarate = (S)-3-methyl-2-oxopentanoate + L-glutamate [RHEA:24801]
